Carbohydrate-active enzymes of one genome, by CAZy family (locus or protein name [GenBank protein]).
Glycoside Hydrolases (GH) in 44 proteins; GlycosylTransferases (GT) in 23 proteins; Polysaccharide Lyases (PL) in 1 proteins; Carbohydrate Esterases (CE) in 2 proteins; Carbohydrate-Binding Modules (CBM) in 8 proteins

GH1 (11): CIRMBP1261_00237 [CAI3272236.1]; CIRMBP1261_02335 (fragment) [CAI3476666.1]; CIRMBP1261_01975 (Ascb_2) [CAI3443613.1]; CIRMBP1261_00151 [CAI3264414.1]; CIRMBP1261_00155 [CAI3264799.1]; CIRMBP1261_02601 [CAI3495580.1]; CIRMBP1261_00601 [CAI3303934.1]; CIRMBP1261_01639 (Ascb_1) [CAI3407909.1]; CIRMBP1261_00356 (LacG) [CAI3281772.1]; CIRMBP1261_00594 [CAI3303112.1]; CIRMBP1261_02336 (fragment) [CAI3477051.1]
GH2 (1): CIRMBP1261_02410 (UidA) [CAI3483036.1]
GH3 (1): CIRMBP1261_02404 [CAI3482492.1]
GH4 (1): CIRMBP1261_01822 [CAI3427998.1]
GH13 (5): CIRMBP1261_02400 [CAI3482199.1]; CIRMBP1261_01140 [CAI3355102.1]; CIRMBP1261_01882 (GtfA) [CAI3434694.1]; CIRMBP1261_00806 [CAI3324467.1]; CIRMBP1261_00807 [CAI3324565.1]
GH20 (1): CIRMBP1261_00593 [CAI3303053.1]
GH23 (3): CIRMBP1261_00928 [CAI3333595.1]; CIRMBP1261_00181 [CAI3267206.1]; CIRMBP1261_01523 [CAI3397036.1]
GH25 (1): CIRMBP1261_00989 [CAI3339821.1]
GH32 (2): CIRMBP1261_01290 [CAI3371149.1]; CIRMBP1261_00794 [CAI3323441.1]
GH35 (1): CIRMBP1261_02149 [CAI3461717.1]
GH36 (1): CIRMBP1261_01883 [CAI3434850.1]
GH38 (1): CIRMBP1261_00592 [CAI3302973.1]
GH43+CBM91 (1): CIRMBP1261_01932 [CAI3439963.1]
GH65 (2): CIRMBP1261_00485 [CAI3292401.1]; CIRMBP1261_02322 [CAI3475712.1]
GH73 (1): CIRMBP1261_01358 [CAI3379140.1]
GH73+CBM50+CBM50+CBM50+CBM50+CBM50+CBM50+CBM50+CBM50+CBM50 (1): CIRMBP1261_00341 [CAI3280205.1]
GH88 (1): CIRMBP1261_02156 [CAI3462678.1]
GH92 (1): CIRMBP1261_00589 [CAI3302772.1]
GH125 (1): CIRMBP1261_00591 [CAI3302882.1]
GH154 (1): CIRMBP1261_02151 [CAI3461986.1]
GH170 (2): CIRMBP1261_00150 [CAI3264314.1]; CIRMBP1261_01964 [CAI3442740.1]
GHnc (1): CIRMBP1261_00112 [CAI3260419.1]
GT2 (8): CIRMBP1261_02337 [CAI3477110.1]; CIRMBP1261_02558 [CAI3492750.1]; CIRMBP1261_00993 [CAI3340129.1]; CIRMBP1261_00990 [CAI3339894.1]; CIRMBP1261_01037 [CAI3343985.1]; CIRMBP1261_00984 [CAI3339442.1]; CIRMBP1261_00983 [CAI3339343.1]; CIRMBP1261_00982 [CAI3339269.1]
GT2+GT2 (1): CIRMBP1261_00994 [CAI3340208.1]
GT4 (3): CIRMBP1261_02004 [CAI3447006.1]; CIRMBP1261_01958 [CAI3442119.1]; CIRMBP1261_01062 [CAI3346954.1]
GT5 (1): CIRMBP1261_01138 (GlgA) [CAI3354940.1]
GT8 (2): CIRMBP1261_02001 [CAI3446526.1]; CIRMBP1261_01117 [CAI3353028.1]
GT28 (1): CIRMBP1261_00777 (MurG) [CAI3321410.1]
GT35 (1): CIRMBP1261_01139 [CAI3355059.1]
GT51 (3): CIRMBP1261_01651 [CAI3409696.1]; CIRMBP1261_01273 [CAI3369651.1]; CIRMBP1261_00451 [CAI3289409.1]
GT119 (2): CIRMBP1261_01331 [CAI3375583.1]; CIRMBP1261_02243 [CAI3469487.1]
GTnc (1): CIRMBP1261_02002 [CAI3446587.1]
CE4 (1): CIRMBP1261_02540 [CAI3491581.1]
CE9 (1): CIRMBP1261_01361 (NagA) [CAI3379288.1]
CBM34+GH13 (1): CIRMBP1261_00805 [CAI3324381.1]
CBM40+GH33 (1): CIRMBP1261_02510 [CAI3490068.1]
CBM48+GH13 (1): CIRMBP1261_01135 (GlgB) [CAI3354611.1]
CBM50 (2): CIRMBP1261_00947 [CAI3335438.1]; CIRMBP1261_01163 [CAI3357808.1]
CBM70+PL8 (1): CIRMBP1261_00123 [CAI3261587.1]

The entry described above is Enterococcus cecorum isolate CIRMBP-1261.